# RNA processing > messenger ribonucleoparticle (mRNP) export > mRNP remodeling > ATP-dependent helicase (DBP5/LOS4)

Organism: Daucus carota
Source: MapMan bin assignment (PLAZA 5.0)

Genes assigned to this bin (1):
- DCAR_015018

Identifier: 16.10.3.1
Parent bin: RNA processing > messenger ribonucleoparticle (mRNP) export > mRNP remodeling
